Pyruvate fermentation to lactate in Staphylococcus lloydii

Class: Fermentation. Proteins placed by automatic annotation (unreviewed entries).

Sub-pathway: (S)-lactate from pyruvate
Step 1 of 1: L-lactate dehydrogenase (EC 1.1.1.27). Genes: ldh (ISP08_05465, A0A7T1B1R3)
  (S)-lactate + NAD(+) = pyruvate + NADH + H(+) [RHEA:23444]
